AGORA2 Streptococcus pleomorphus DSM 20574: CoA synthesis
Organism: Streptococcus pleomorphus DSM 20574
10 reactions and 10 genes.

1. acyl-carrier protein synthase, EC 2.7.8.7
   apoprotein + CoA => acyl carrier protein + H+ + adenosine 3,5-bismonophosphate(4-)  (cytosol)
   Genes: (g.207294.CDS.1078 or g.207294.CDS.874) or g.207294.CDS.432

2. Pantothenate Kinase, EC 2.7.1.33
   ATP + (R)-Pantothenate => D-4-Phosphopantothenate + ADP + H+  (cytosol)
   Genes: g.207294.CDS.1257

3. Phosphopantothenate-Cysteine Ligase, EC 6.3.2.-, 6.3.2.5
   D-4-Phosphopantothenate + ATP + L-cysteine => N-((R)-4-Phosphopantothenoyl)-L-cysteine + AMP + H+ + Diphosphate  (cytosol)
   Genes: g.207294.CDS.1666

4. Phosphopantothenoylcysteine Decarboxylase, EC 4.1.1.36
   N-((R)-4-Phosphopantothenoyl)-L-cysteine + H+ => CO2 + Pantetheine 4-phosphate  (cytosol)
   Genes: g.207294.CDS.1666 and g.207294.CDS.1666

5. Phosphopantetheine Adenylyltransferase (Ec 2.7.7.3)
   ATP + H+ + Pantetheine 4-phosphate => Dephospho-CoA + Diphosphate  (cytosol)
   Genes: g.207294.CDS.436

6. Dephospho Coenzyme A Kinase, EC 2.7.1.24
   ATP + Dephospho-CoA => ADP + CoA + H+  (cytosol)
   Genes: g.207294.CDS.1532

7. (R)-4-Phosphopantothenate:L-Cysteine Ligase Ec:6.3.2.5
   D-4-Phosphopantothenate + CTP + L-cysteine => N-((R)-4-Phosphopantothenoyl)-L-cysteine + CMP + H+ + Diphosphate  (cytosol)
   Genes: g.207294.CDS.1666

8. 2 dehydropantoate formaldehyde lyase 3 methyl 2 oxobutanoate forming
   2-Dehydropantoate <=> 3-methyl-2-oxobutanoate + formaldehyde  (cytosol)
   Genes: g.207294.CDS.1305

9. 3-methyl-2-oxobutanoate hydroxymethyltransferase, EC 2.1.2.11
   3-methyl-2-oxobutanoate + H2O + 5,10-Methylenetetrahydrofolate => 2-Dehydropantoate + 5,6,7,8-Tetrahydrofolate  (cytosol)
   Genes: g.207294.CDS.1305

10. 2 dehydropantoate 2 reductase, EC 1.1.1.169
   2-Dehydropantoate + H+ + NADPH <=> NADP+ + (R)-Pantoate  (cytosol)
   Genes: g.207294.CDS.1270 or g.207294.CDS.1089 or g.207294.CDS.1089